RNA polymerase in Catenulispora acidiphila DSM 44928

Genome GCF_000024025.1 (Actinomycetota); 7 of 16 orthologous groups present.

- RpoA, DNA-directed RNA polymerase, alpha subunit/40 kD subunit (COG0202): CACI_RS04770 (WP_012785190.1, 341 aa)
- RpoB, DNA-directed RNA polymerase, beta subunit/140 kD subunit (COG0085): CACI_RS04540 (WP_012785144.1, 1158 aa)
- RpoC, DNA-directed RNA polymerase, beta' subunit/160 kD subunit (COG0086): CACI_RS04545 (WP_012785145.1, 1292 aa)
- RpoD, DNA-directed RNA polymerase, sigma subunit (sigma70/sigma32) (COG0568): CACI_RS08780 (WP_012785976.1, 559 aa), CACI_RS34765 (WP_015795579.1, 390 aa), CACI_RS49630 (WP_190276732.1, 443 aa)
- RpoE, DNA-directed RNA polymerase specialized sigma subunit, sigma24 family (COG1595): CACI_RS00155 (WP_012784280.1, 181 aa), CACI_RS00630 (WP_012784375.1, 170 aa), CACI_RS00735 (WP_012784397.1, 170 aa), CACI_RS01230 (WP_012784495.1, 187 aa), CACI_RS01335 (WP_012784517.1, 188 aa), CACI_RS01395 (WP_012784529.1, 203 aa), CACI_RS01955 (WP_012784641.1, 441 aa), CACI_RS02080 (WP_012784666.1, 191 aa), CACI_RS02130 (WP_223297428.1, 154 aa), CACI_RS03125 (WP_012784864.1, 295 aa), CACI_RS03355 (WP_012784908.1, 171 aa), CACI_RS03495 (WP_041541076.1, 166 aa), CACI_RS03780 (WP_012784995.1, 167 aa), CACI_RS03835 (WP_012785006.1, 202 aa), CACI_RS03920 (WP_012785024.1, 179 aa), CACI_RS04260 (WP_012785090.1, 580 aa), CACI_RS04845 (WP_012785205.1, 167 aa), CACI_RS05185 (WP_012785266.1, 169 aa), CACI_RS05230 (WP_012785275.1, 167 aa), CACI_RS05240 (WP_041540068.1, 177 aa), CACI_RS06190 (WP_012785467.1, 167 aa), CACI_RS06920 (WP_143765163.1, 186 aa), CACI_RS07095 (WP_012785643.1, 192 aa), CACI_RS08510 (WP_012785922.1, 195 aa), CACI_RS08645 (WP_041541381.1, 179 aa), CACI_RS08895 (WP_012785999.1, 180 aa), CACI_RS09900 (WP_012786203.1, 171 aa), CACI_RS10270 (WP_012786273.1, 208 aa), CACI_RS10410 (WP_012786302.1, 171 aa), CACI_RS10445 (WP_223297498.1, 294 aa), CACI_RS10860 (WP_012786393.1, 333 aa), CACI_RS12345 (WP_012786688.1, 300 aa), CACI_RS12550 (WP_012786729.1, 360 aa), CACI_RS12595 (WP_223297524.1, 214 aa), CACI_RS12605 (WP_012786739.1, 654 aa), CACI_RS13965 (WP_012787009.1, 178 aa), CACI_RS15490 (WP_012787319.1, 177 aa), CACI_RS15595 (WP_012787340.1, 363 aa), CACI_RS15710 (WP_223297537.1, 337 aa), CACI_RS15835 (WP_223297538.1, 370 aa), CACI_RS15865 (WP_223297540.1, 140 aa), CACI_RS16295 (WP_012787477.1, 259 aa), CACI_RS16745 (WP_012787568.1, 173 aa), CACI_RS16785 (WP_012787577.1, 179 aa), CACI_RS18135 (WP_223297570.1, 372 aa), CACI_RS19695 (WP_015792586.1, 194 aa), CACI_RS19715 (WP_015792590.1, 201 aa), CACI_RS20290 (WP_015792697.1, 171 aa), CACI_RS20485 (WP_015792736.1, 173 aa), CACI_RS21090 (WP_015792857.1, 194 aa), CACI_RS25405 (WP_015793726.1, 326 aa), CACI_RS26215 (WP_015793887.1, 194 aa), CACI_RS27325 (WP_223297249.1, 237 aa), CACI_RS27935 (WP_015794230.1, 297 aa), CACI_RS28615 (WP_015794363.1, 188 aa), CACI_RS30375 (WP_015794715.1, 531 aa), CACI_RS30415 (WP_049872113.1, 179 aa), CACI_RS31085 (WP_015794859.1, 170 aa), CACI_RS31590 (WP_015794959.1, 351 aa), CACI_RS32060 (WP_015795052.1, 176 aa), CACI_RS32235 (WP_015795086.1, 195 aa), CACI_RS32465 (WP_015795129.1, 186 aa), CACI_RS33075 (WP_015795251.1, 181 aa), CACI_RS33510 (WP_015795336.1, 181 aa), CACI_RS34785 (WP_223297341.1, 305 aa), CACI_RS35270 (WP_015795680.1, 294 aa), CACI_RS35880 (WP_015795805.1, 184 aa), CACI_RS35965 (WP_015795824.1, 172 aa), CACI_RS37050 (WP_015796050.1, 168 aa), CACI_RS37835 (WP_263053454.1, 329 aa), CACI_RS38140 (WP_015796265.1, 172 aa), CACI_RS38240 (WP_317623760.1, 208 aa), CACI_RS38665 (WP_015796373.1, 316 aa), CACI_RS39230 (WP_223297377.1, 254 aa), CACI_RS39310 (WP_223297378.1, 376 aa), CACI_RS40615 (WP_015796767.1, 178 aa), CACI_RS40755 (WP_015796796.1, 177 aa), CACI_RS41050 (WP_015796855.1, 239 aa), CACI_RS41165 (WP_015796878.1, 282 aa), CACI_RS41270 (WP_015796900.1, 173 aa), CACI_RS41305 (WP_015796907.1, 1005 aa), CACI_RS41310 (WP_143765607.1, 438 aa), CACI_RS42830 (WP_015797214.1, 306 aa), CACI_RS42970 (WP_015797241.1, 314 aa), CACI_RS43085 (WP_015797256.1, 293 aa), CACI_RS43100 (WP_015797259.1, 177 aa), CACI_RS43175 (WP_015797273.1, 177 aa), CACI_RS43325 (WP_015797303.1, 179 aa), CACI_RS43445 (WP_015797327.1, 183 aa), CACI_RS43745 (WP_015797384.1, 190 aa), CACI_RS43760 (WP_015797387.1, 164 aa), CACI_RS43860 (WP_015797407.1, 298 aa), CACI_RS44085 (WP_015797453.1, 170 aa), CACI_RS44615 (WP_041544053.1, 171 aa), CACI_RS44670 (WP_015797569.1, 173 aa), CACI_RS44710 (WP_015797577.1, 219 aa), CACI_RS52365 (WP_223297539.1, 53 aa)
- RpoZ, DNA-directed RNA polymerase, subunit K/omega (COG1758): CACI_RS26435 (WP_015793932.1, 93 aa)
- FliA, DNA-directed RNA polymerase specialized sigma subunit (COG1191): CACI_RS09575 (WP_012786134.1, 366 aa), CACI_RS16900 (WP_223297552.1, 236 aa), CACI_RS23970 (WP_143765371.1, 238 aa), CACI_RS35585 (WP_015795743.1, 263 aa), CACI_RS38100 (WP_223297373.1, 361 aa), CACI_RS47600 (WP_012785741.1, 411 aa)
Not found in this genome: RpoE (COG3343), RpoEps (COG5503), RpoF (COG1460), RpoN (COG1508), RPB5 (COG2012), RPB7 (COG1095), RPB9 (COG1594), RPB11 (COG1761), RPC10 (COG1996)
